# Pyrimidine metabolism - Actinacidiphila bryophytorum
KEGG pathway abry00240
Organism: Actinacidiphila bryophytorum (Prokaryotes > Bacteria > Actinomycetota > Actinacidiphila)
Derived from the reference map by orthology, which does not show that the pathway is active here.
Class: Metabolism > Nucleotide metabolism

[Pyrimidine deoxyribonucleotide biosynthesis, UDP => dTTP (module M00938, complete in this genome)]
1. UDP => dUDP. dUDP + Thioredoxin disulfide + H2O <=> Thioredoxin + UDP (R02018, EC 1.17.4.1). Catalysed by ribonucleoside-diphosphate reductase alpha chain: NYE86_25990, NYE86_28980; ribonucleoside-diphosphate reductase beta chain: NYE86_28985.
2. dUDP <=> dUTP. ATP + dUDP <=> ADP + dUTP (R02331, EC 2.7.4.6). Catalysed by nucleoside-diphosphate kinase: ndk (NYE86_06670).
3. dUTP => dUMP. dUTP + H2O <=> dUMP + Diphosphate (R02100, EC 3.6.1.23). Catalysed by dUTP diphosphatase: dut (NYE86_25455).
4. dUMP => dTMP. 5,10-Methylenetetrahydrofolate + dUMP + NADPH + H+ <=> Tetrahydrofolate + dTMP + NADP+ (R06613, EC 2.1.1.148). Catalysed by thymidylate synthase (FAD): thyX (NYE86_26245).
5. dTMP => dTDP. ATP + dTMP <=> ADP + dTDP (R02094, EC 2.7.4.9). Catalysed by dTMP kinase: tmk (NYE86_33760).
6. dTDP <=> dTTP. ATP + dTDP <=> ADP + dTTP (R02093, EC 2.7.4.6). Catalysed by nucleoside-diphosphate kinase: ndk.

[Pyrimidine ribonucleotide biosynthesis, UMP => UDP/UTP,CDP/CTP (module M00052, complete in this genome)]
1. UMP <=> UDP. ATP + UMP <=> ADP + UDP (R00158, EC 2.7.4.22). Catalysed by uridylate kinase: pyrH (NYE86_26625).
2. UDP <=> UTP. ATP + UDP <=> ADP + UTP (R00156, EC 2.7.4.6). Catalysed by nucleoside-diphosphate kinase: ndk.
3. UTP => CTP. ATP + UTP + Ammonia <=> ADP + Orthophosphate + CTP (R00571, EC 6.3.4.2). Catalysed by CTP synthase: NYE86_10650. Alternatively: ATP + UTP + L-Glutamine + H2O <=> ADP + Orthophosphate + CTP + L-Glutamate (R00573, EC 6.3.4.2). Catalysed by CTP synthase: NYE86_10650.
4. CTP <=> CDP. ATP + CDP <=> ADP + CTP (R00570, EC 2.7.4.6). Catalysed by nucleoside-diphosphate kinase: ndk.

[Deoxyribonucleotide biosynthesis, ADP/GDP/CDP/UDP => dATP/dGTP/dCTP/dUTP (module M00053, complete in this genome)]
1. ADP => dADP. dADP + Thioredoxin disulfide + H2O <=> Thioredoxin + ADP (R02017, EC 1.17.4.1). Catalysed by ribonucleoside-diphosphate reductase alpha chain: NYE86_25990, NYE86_28980; ribonucleoside-diphosphate reductase beta chain: NYE86_28985.
2. dADP => dATP. ATP + dADP <=> ADP + dATP (R01137, EC 2.7.4.6). Catalysed by nucleoside-diphosphate kinase: ndk.
3. New starting compound: GDP => dGDP. dGDP + Thioredoxin disulfide + H2O <=> GDP + Thioredoxin (R02019, EC 1.17.4.1). Catalysed by ribonucleoside-diphosphate reductase alpha chain: NYE86_25990, NYE86_28980; ribonucleoside-diphosphate reductase beta chain: NYE86_28985.
4. dGDP => dGTP. ATP + dGDP <=> ADP + dGTP (R01857, EC 2.7.4.6). Catalysed by nucleoside-diphosphate kinase: ndk.
5. New starting compound: CDP => dCDP. dCDP + Thioredoxin disulfide + H2O <=> Thioredoxin + CDP (R02024, EC 1.17.4.1). Catalysed by ribonucleoside-diphosphate reductase alpha chain: NYE86_25990, NYE86_28980; ribonucleoside-diphosphate reductase beta chain: NYE86_28985.
6. dCDP <=> dCTP. ATP + dCDP <=> ADP + dCTP (R02326, EC 2.7.4.6). Catalysed by nucleoside-diphosphate kinase: ndk.
7. New starting compound: UDP => dUDP. Reaction R02018 (NYE86_25990, NYE86_28980, NYE86_28985), as in step 1 of module M00938.
8. dUDP <=> dUTP. Reaction R02331 (ndk), as in step 2 of module M00938.

[De novo pyrimidine biosynthesis, glutamine (+ PRPP) => UMP (module M00051, partly present)]
1. L-Glutamine => Carbamoyl phosphate. 2 ATP + L-Glutamine + HCO3- + H2O <=> 2 ADP + Orthophosphate + L-Glutamate + Carbamoyl phosphate (R00575, EC 6.3.5.5). Catalysed by carbamoyl-phosphate synthase large subunit: carB (NYE86_12420); carbamoyl-phosphate synthase small subunit: NYE86_12415.
2. Carbamoyl phosphate => N-Carbamoyl-L-aspartate. Carbamoyl phosphate + L-Aspartate <=> Orthophosphate + N-Carbamoyl-L-aspartate (R01397, EC 2.1.3.2). Catalysed by aspartate carbamoyltransferase catalytic subunit: NYE86_12400.
3. N-Carbamoyl-L-aspartate <=> (S)-Dihydroorotate. (S)-Dihydroorotate + H2O <=> N-Carbamoyl-L-aspartate (R01993, EC 3.5.2.3). Catalysed by dihydroorotase: NYE86_12405.
4. (S)-Dihydroorotate <=> Orotate. (S)-Dihydroorotate + Quinone <=> Orotate + Hydroquinone (R01868, EC 1.3.5.2). Catalysed by dihydroorotate dehydrogenase: NYE86_12425.
5. Orotate + 5-Phospho-alpha-D-ribose 1-diphosphate <=> Orotidine 5'-phosphate. Orotidine 5'-phosphate + Diphosphate <=> Orotate + 5-Phospho-alpha-D-ribose 1-diphosphate (R01870, EC 2.4.2.10). Catalysed by orotate phosphoribosyltransferase: pyrE (NYE86_33945).
6. Orotidine 5'-phosphate => UMP. Orotidine 5'-phosphate <=> UMP + CO2 (R00965, EC 4.1.1.23). Catalysed by orotidine-5'-phosphate decarboxylase: pyrF (NYE86_12430).

[Pyrimidine degradation, uracil => beta-alanine, thymine => 3-aminoisobutanoate (module M00046, partly present)]
1. Uracil <=> 5,6-Dihydrouracil. Reaction R00978 or R00977. No gene is listed for this step.
2. 5,6-Dihydrouracil <=> 3-Ureidopropionate. 5,6-Dihydrouracil + H2O <=> 3-Ureidopropionate (R02269, EC 3.5.2.2). Catalysed by dihydropyrimidinase: hydA (NYE86_24255).
3. 3-Ureidopropionate => beta-Alanine. 3-Ureidopropionate + H2O <=> beta-Alanine + CO2 + Ammonia (R00905, EC 3.5.1.6). Catalysed by beta-ureidopropionase: NYE86_24265; beta-ureidopropionase / N-carbamoyl-L-amino-acid hydrolase: NYE86_04935.
4. New starting compound: Thymine <=> (R)-5,6-Dihydrothymine. Reaction R01415 or R11026. No gene is listed for this step.
5. (R)-5,6-Dihydrothymine <=> (R)-3-Ureidoisobutyrate. (R)-5,6-Dihydrothymine + H2O <=> (R)-3-Ureidoisobutyrate (R03055, EC 3.5.2.2). Catalysed by dihydropyrimidinase: hydA.
6. (R)-3-Ureidoisobutyrate => (R)-3-Amino-2-methylpropanoate. (R)-3-Ureidoisobutyrate + H2O <=> (R)-3-Amino-2-methylpropanoate + CO2 + Ammonia (R04666, EC 3.5.1.6). Catalysed by beta-ureidopropionase: NYE86_24265; beta-ureidopropionase / N-carbamoyl-L-amino-acid hydrolase: NYE86_04935.

[Further reactions]
  Uracil => (Z)-3-Ureidoacrylate peracid. Uracil + Reduced FMN + Oxygen <=> (Z)-3-Ureidoacrylate peracid + FMN (R09936, EC 1.14.99.46). Catalysed by pyrimidine oxygenase: NYE86_22435.
  3-Oxopropanoate => 3-Hydroxypropanoate. 3-Hydroxypropanoate + NADP+ <=> 3-Oxopropanoate + NADPH + H+ (R09289, EC 1.1.1.-). Catalysed by 3-hydroxypropanoate dehydrogenase: NYE86_29890.
  Uracil => UMP. UMP + Diphosphate <=> Uracil + 5-Phospho-alpha-D-ribose 1-diphosphate (R00966, EC 2.4.2.9). Catalysed by uracil phosphoribosyltransferase: upp (NYE86_35305); pyrimidine operon attenuation protein / uracil phosphoribosyltransferase: pyrR (NYE86_12395).
  UMP => Uridine. UMP + H2O <=> Uridine + Orthophosphate (R00963, EC 3.1.3.5). Catalysed by 5'-nucleotidase: NYE86_05770.
  Uracil <=> Pseudouridine 5'-phosphate. Uracil + D-Ribose 5-phosphate <=> Pseudouridine 5'-phosphate + H2O (R01055, EC 4.2.1.70). Catalysed by pseudouridylate synthase: NYE86_23845.
  dUMP => dUDP. ATP + dUMP <=> ADP + dUDP (R02098, EC 2.7.4.9). Catalysed by dTMP kinase: tmk.
  dUMP => Deoxyuridine. dUMP + H2O <=> Deoxyuridine + Orthophosphate (R02102, EC 3.1.3.5). Catalysed by 5'-nucleotidase: NYE86_05770.
  Deoxyuridine => dUMP. ATP + Deoxyuridine <=> ADP + dUMP (R02099, EC 2.7.1.21). Catalysed by thymidine kinase: NYE86_25615.
  Deoxyuridine <=> Uracil. Deoxyuridine + Orthophosphate <=> Uracil + 2-Deoxy-D-ribose 1-phosphate (R02484, EC 2.4.2.4). Catalysed by thymidine phosphorylase: NYE86_30605.
  dTMP => Thymidine. dTMP + H2O <=> Thymidine + Orthophosphate (R01569, EC 3.1.3.5). Catalysed by 5'-nucleotidase: NYE86_05770.
  Thymidine => dTMP. ATP + Thymidine <=> ADP + dTMP (R01567, EC 2.7.1.21). Catalysed by thymidine kinase: NYE86_25615.
  Thymidine <=> Thymine + 2-Deoxy-D-ribose 1-phosphate. Thymidine + Orthophosphate <=> Thymine + 2-Deoxy-D-ribose 1-phosphate (R01570, EC 2.4.2.4). Catalysed by thymidine phosphorylase: NYE86_30605.
  dTTP => dTMP. dTTP + H2O <=> dTMP + Diphosphate (R11323, EC 3.6.1.-). Catalysed by nucleoside triphosphate pyrophosphatase: NYE86_30395.
  UTP => UMP. UTP + H2O <=> UMP + Diphosphate (R00662, EC 3.6.1.-). Catalysed by nucleoside triphosphate pyrophosphatase: NYE86_30395.
  CTP => CMP. CTP + H2O <=> CMP + Diphosphate (R00515, EC 3.6.1.-). Catalysed by nucleoside triphosphate pyrophosphatase: NYE86_30395.
  CMP => Cytidine. CMP + H2O <=> Cytidine + Orthophosphate (R00511, EC 3.1.3.5). Catalysed by 5'-nucleotidase: NYE86_05770.
  CMP <=> CDP. ATP + CMP <=> ADP + CDP (R00512, EC 2.7.4.25). Catalysed by CMP/dCMP kinase: cmk (NYE86_10715).
  dCMP => Deoxycytidine. dCMP + H2O <=> Deoxycytidine + Orthophosphate (R01664, EC 3.1.3.5). Catalysed by 5'-nucleotidase: NYE86_05770.
  dCMP <=> dCDP. ATP + dCMP <=> ADP + dCDP (R01665, EC 2.7.4.25). Catalysed by CMP/dCMP kinase: cmk.
  2'-Deoxy-5-hydroxymethylcytidine-5'-diphosphate => 2'-Deoxy-5-hydroxymethylcytidine-5'-triphosphate. 2'-Deoxy-5-hydroxymethylcytidine-5'-diphosphate + ATP <=> 2'-Deoxy-5-hydroxymethylcytidine-5'-triphosphate + ADP (R00139, EC 2.7.4.6). Catalysed by nucleoside-diphosphate kinase: ndk.
  Deoxycytidine => Deoxyuridine. Deoxycytidine + H2O <=> Deoxyuridine + Ammonia (R02485, EC 3.5.4.5). Catalysed by cytidine deaminase: NYE86_30610.
  dCTP => dUTP. dCTP + H2O <=> dUTP + Ammonia (R02325, EC 3.5.4.13). Catalysed by dCTP deaminase: dcd (NYE86_34130).
  Cytidine => Uridine. Cytidine + H2O <=> Uridine + Ammonia (R01878, EC 3.5.4.5). Catalysed by cytidine deaminase: NYE86_30610.
  2',3'-Cyclic UMP => 3'-UMP. 2',3'-Cyclic UMP + H2O <=> 3'-UMP (R03538, EC 3.1.4.16). Catalysed by 2',3'-cyclic-nucleotide 2'-phosphodiesterase / 3'-nucleotidase: NYE86_09765.
  3'-UMP => Uridine. 3'-UMP + H2O <=> Uridine + Orthophosphate (R01877, EC 3.1.3.6). Catalysed by 2',3'-cyclic-nucleotide 2'-phosphodiesterase / 3'-nucleotidase: NYE86_09765.
  2',3'-Cyclic CMP => 3'-CMP. 2',3'-Cyclic CMP + H2O <=> 3'-CMP (R03929, EC 3.1.4.16). Catalysed by 2',3'-cyclic-nucleotide 2'-phosphodiesterase / 3'-nucleotidase: NYE86_09765.
  3'-CMP => Cytidine. 3'-CMP + H2O <=> Cytidine + Orthophosphate (R02370, EC 3.1.3.6). Catalysed by 2',3'-cyclic-nucleotide 2'-phosphodiesterase / 3'-nucleotidase: NYE86_09765.

[Modules complete in this genome]
  Pyrimidine ribonucleotide biosynthesis, UMP => UDP/UTP,CDP/CTP (M00052)
  Deoxyribonucleotide biosynthesis, ADP/GDP/CDP/UDP => dATP/dGTP/dCTP/dUTP (M00053)
  Pyrimidine deoxyribonucleotide biosynthesis, UDP => dTTP (M00938)
